A KEGG organism pathway
Organism: Streptomyces niveus (Prokaryotes > Bacteria > Actinomycetota > Streptomyces)
Derived from the reference map by orthology, which does not show that the pathway is active here.

Genes:
- BBN63_29755: D-alanyl-D-alanine dipeptidase [K08641; EC 3.4.13.22]
- BBN63_34025: dipeptidase [K08641; EC 3.4.13.22]
- BBN63_08870: D-alanine--D-alanine ligase
- BBN63_12705: alanine racemase [K01775; EC 5.1.1.1]
- BBN63_26150: UDP-N-acetylmuramoyl-tripeptide--D-alanyl-D-alanine ligase [K01929; EC 6.3.2.10]
- BBN63_26155: phospho-N-acetylmuramoyl-pentapeptide-transferase [K01000; EC 2.7.8.13]
- BBN63_26170: undecaprenyldiphospho-muramoylpentapeptide beta-N-acetylglucosaminyltransferase [K02563; EC 2.4.1.227]
- BBN63_25210: hypothetical protein [K18353]
- BBN63_29945: endonuclease [K18353]

This pathway is Vancomycin resistance - Streptomyces niveus.
KEGG pathway snw01502
Class: Human Diseases > Drug resistance: antimicrobial

Vancomycin (VCM) is a glycopeptide antibiotic agent that inhibits the synthesis of peptidolgycan in the production of bacterial cell walls. It is active in most Gram-positive bacteria and acts by binding to the D-Ala-D-Ala C-terminus of pentapeptide, thus blocking the addition of subunits to the peptidoglycan backbone. The resistance to VCM was first described among enterococci in the late 1980s in Europe. Subsequently, vancomycin-resistant enteococci (VRE) have been observed in many countries. The genes encoding resistance are carried on plasmids that can tranfer themselves from cell to cell and on tranponsons that can jump from plamids to the chromosome. Up to now, at least six resistance operon types are characterized, namely VanA, VanB, VanC, VanD, VanE and VanG. The VanA and VanB operons are detected on plasmids or in the chromosome, whereas the rest are found in the chromosome. In addition, Streptomyces, which is non-pathogenic, non-glycopeptide-producing actinomycete, also shows high-level resistance to VCM. In Streptomyces, novel genes (vanK and vanJ) are characterized with no counterparts found in the resistance clusters of pathogenic bacteria. The expression of vancomycin resistance pathway is induced by the VanS-VanR two component system, and D-Ala-D-Lac or D-Ala-D-Ser dipsipeptides are formed in place of D-Ala-D-Ala dipeptide. Thus, VCM cannot bind to pentadepsipeptide[D-Lac] or pentadepsipeptide[D-Ser]. The D-Ala-D-Lac variation shows high levels of resistance to VCM, especially in VanA type, wheras the D-Ala-D-Ser variation shows low levels of resistance. The modified pepidoglycan can interact with cross-linking enzymes (PBPs), thus cell wall is successfully formed.
